# Methane metabolism - Xanthomonas cannabis DAR41331
KEGG pathway xcd00680
Organism: Xanthomonas cannabis DAR41331
Genes are placed on KEGG's reference pathway by orthology. The organism may not use every step.
Only part of this genome's gene assignments is listed here.
Class: Metabolism > Energy metabolism

## Reactions
Phosphoenolpyruvate => Oxaloacetate. Orthophosphate + Oxaloacetate <=> H2O + Phosphoenolpyruvate + CO2 (R00345, EC 4.1.1.31). Catalysed by phosphoenolpyruvate carboxylase: ppc (RZV17_04240).
Acetate <=> Acetyl-CoA. ATP + Acetate + CoA <=> AMP + Diphosphate + Acetyl-CoA (R00235, EC 6.2.1.1). Catalysed by acetyl-CoA synthetase: acs (RZV17_19280).
3-Phosphonooxypyruvate => O-Phospho-L-serine. O-Phospho-L-serine + 2-Oxoglutarate <=> 3-Phosphonooxypyruvate + L-Glutamate (R04173, EC 2.6.1.52). Catalysed by phosphoserine aminotransferase: serC (RZV17_08295).
2-Phospho-D-glycerate <=> 3-Phospho-D-glycerate (R01518, EC 5.4.2.11). Catalysed by 2,3-bisphosphoglycerate-dependent phosphoglycerate mutase: gpmA (RZV17_13780).
S-(Hydroxymethyl)glutathione => S-Formylglutathione. S-(Hydroxymethyl)glutathione + NAD+ <=> S-Formylglutathione + NADH + H+ (R06983, EC 1.1.1.284). Catalysed by S-(hydroxymethyl)glutathione dehydrogenase / alcohol dehydrogenase: RZV17_03375.
